Organism: Ottowia oryzae. Proteins placed by automatic annotation (unreviewed entries).

Sub-pathway: L-alanine and anthranilate from L-kynurenine
Step 1 of 1: kynureninase (EC 3.7.1.3). Genes: kynU (C6570_12710, A0A2S0MGX0)
  L-kynurenine + H2O = anthranilate + L-alanine + H(+) [RHEA:16813]
  3-hydroxy-L-kynurenine + H2O = 3-hydroxyanthranilate + L-alanine + H(+) [RHEA:25143]

Pathway: L-kynurenine degradation (amino-acid degradation) in Ottowia oryzae.
